A KEGG organism pathway
Organism: Candidozyma auris (Eukaryotes > Fungi > Ascomycetes > Pichiomycetes)
Derived from the reference map by orthology, which does not show that the pathway is active here.

Reaction sequence 1:
(1) 3-Phospho-D-glycerate => 3-Phosphonooxypyruvate. 3-Phospho-D-glycerate + NAD+ <=> 3-Phosphonooxypyruvate + NADH + H+ (R01513, EC 1.1.1.95). Catalysed by D-3-phosphoglycerate dehydrogenase / 2-oxoglutarate reductase: CJI96_0001044.
(2) 3-Phosphonooxypyruvate => O-Phospho-L-serine. O-Phospho-L-serine + 2-Oxoglutarate <=> 3-Phosphonooxypyruvate + L-Glutamate (R04173, EC 2.6.1.52). Catalysed by phosphoserine aminotransferase: CJI96_0001638.
(3) O-Phospho-L-serine => L-Serine. O-Phospho-L-serine + H2O <=> L-Serine + Orthophosphate (R00582, EC 3.1.3.3). Catalysed by phosphoserine phosphatase: CJI96_0001619.

Reaction sequence 2 (genes listed for only part of it):
(1) Formaldehyde => Glycerone. Reaction R01440. No gene is listed for this step.
(2) Glycerone => Glycerone phosphate. ATP + Glycerone <=> ADP + Glycerone phosphate (R01011, EC 2.7.1.29). Catalysed by triose/dihydroxyacetone kinase / FAD-AMP lyase (cyclizing): CJI96_0001273.
(3) Glycerone phosphate <=> D-Fructose 1,6-bisphosphate. D-Fructose 1,6-bisphosphate <=> Glycerone phosphate + D-Glyceraldehyde 3-phosphate (R01068, EC 4.1.2.13). Catalysed by fructose-bisphosphate aldolase, class II: CJI96_0004025.
(4) D-Fructose 1,6-bisphosphate => D-Fructose 6-phosphate. D-Fructose 1,6-bisphosphate + H2O <=> D-Fructose 6-phosphate + Orthophosphate (R00762, EC 3.1.3.11). Catalysed by fructose-1,6-bisphosphatase I: CJI96_0003952.

Further reactions:
Glycine => L-Serine. 5,10-Methylenetetrahydrofolate + Glycine + H2O <=> Tetrahydrofolate + L-Serine (R00945, EC 2.1.2.1). Catalysed by glycine hydroxymethyltransferase: CJI96_0002322, CJI96_0004011.
L-Serine => Hydroxypyruvate. L-Serine + Glyoxylate <=> Hydroxypyruvate + Glycine (R00588, EC 2.6.1.45). Catalysed by alanine-glyoxylate transaminase / serine-glyoxylate transaminase / serine-pyruvate transaminase: CJI96_0005072.
2-Phospho-D-glycerate <=> Phosphoenolpyruvate. 2-Phospho-D-glycerate <=> Phosphoenolpyruvate + H2O (R00658, EC 4.2.1.11). Catalysed by enolase 1/2/3: CJI96_0001000.
Acetate <=> Acetyl-CoA. ATP + Acetate + CoA <=> AMP + Diphosphate + Acetyl-CoA (R00235, EC 6.2.1.1). Catalysed by acetyl-CoA synthetase: CJI96_0001900, CJI96_0002480.
D-Fructose 6-phosphate => D-Fructose 1,6-bisphosphate. ATP + D-Fructose 6-phosphate <=> ADP + D-Fructose 1,6-bisphosphate (R00756, EC 2.7.1.11). Catalysed by 6-phosphofructokinase 1: CJI96_0003718, CJI96_0005332.
L-Serine => 5,10-Methylenetetrahydromethanopterin. L-Serine + 5,6,7,8-Tetrahydromethanopterin <=> 5,10-Methylenetetrahydromethanopterin + Glycine + H2O (R09099, EC 2.1.2.1). Catalysed by glycine hydroxymethyltransferase: CJI96_0002322, CJI96_0004011.
2-Phospho-D-glycerate <=> 3-Phospho-D-glycerate (R01518, EC 5.4.2.11). Catalysed by 2,3-bisphosphoglycerate-dependent phosphoglycerate mutase: CJI96_0001905, CJI96_0005397.
Formate => CO2. Formate + NAD+ <=> H+ + CO2 + NADH (R00519, EC 1.17.1.9). Catalysed by formate dehydrogenase: CJI96_0000530.
S-(Hydroxymethyl)glutathione => S-Formylglutathione. S-(Hydroxymethyl)glutathione + NAD+ <=> S-Formylglutathione + NADH + H+ (R06983, EC 1.1.1.284). Catalysed by S-(hydroxymethyl)glutathione dehydrogenase / alcohol dehydrogenase: CJI96_0000611.
S-Formylglutathione => Formate. S-Formylglutathione + H2O <=> Formate + Glutathione (R00527, EC 3.1.2.12). Catalysed by S-formylglutathione hydrolase: CJI96_0003536.

Compounds on the reference map, across all species:
CO2; Pyruvate; Acetyl-CoA; Acetate; Oxaloacetate; Glycine; Glyoxylate; Formate; L-Serine; Formaldehyde; Phosphoenolpyruvate; L-Tyrosine; D-Fructose 6-phosphate; Tetrahydrofolate; Glycerone phosphate; D-Glyceraldehyde 3-phosphate; Methanol; 5,10-Methylenetetrahydrofolate; (S)-Malate; Hydroxypyruvate; Glycerone; 3-Phospho-D-glycerate; D-Ribulose 5-phosphate; Methylamine; Acetyl phosphate; D-Xylulose 5-phosphate; CO; D-Glycerate; 2-Oxoadipate; D-Fructose 1,6-bisphosphate; Tyramine; Dimethylamine; Trimethylamine; Sulfoacetaldehyde; 2-Phospho-D-glycerate; Methanofuran; Coenzyme F420; Formylmethanofuran; O-Phospho-L-serine; S-Formylglutathione; N-Methyl-L-glutamate; Reduced coenzyme F420; Trimethylamine N-oxide; 5,6,7,8-Tetrahydromethanopterin; 5-Formyl-5,6,7,8-tetrahydromethanopterin; Methane; 3-Phosphonooxypyruvate; Coenzyme M; 2-(Methylthio)ethanesulfonate; 5,10-Methenyltetrahydromethanopterin; L-Malyl-CoA; 5,10-Methylenetetrahydromethanopterin; 5-Methyl-5,6,7,8-tetrahydromethanopterin; Coenzyme B; 5-Amino-6-(1-D-ribitylamino)uracil; Coenzyme M 7-mercaptoheptanoylthreonine-phosphate heterodisulfide; 3-Sulfopyruvate; D-arabino-Hex-3-ulose 6-phosphate; (2R)-O-Phospho-3-sulfolactate; (2R)-3-Sulfolactate; S-(Hydroxymethyl)glutathione; (R)-(Homo)2-citrate; 2-Oxopimelate; 2-Oxosuberate; 7-Oxoheptanoic acid; 7-Mercaptoheptanoic acid; 7-Mercaptoheptanoylthreonine; (-)-threo-Iso(homo)2-citrate; (R)-(Homo)3-citrate; (-)-threo-Iso(homo)3-citrate; 5-Methyl-H4SPT; Tetrahydrosarcinapterin; Coenzyme F420-3; Coenzyme F420-1; Coenzyme F420-0; 7,8-Didemethyl-8-hydroxy-5-deazariboflavin; (2S)-Lactyl-2-diphospho-5'-guanosine; (2S)-2-Phospholactate; cis-(Homo)2-aconitate; cis-(Homo)3-aconitate; gamma-Glutamyltyramine; (5-Formylfuran-3-yl)methyl phosphate; [5-(Aminomethyl)furan-3-yl]methyl phosphate; [5-(Aminomethyl)furan-3-yl]methyl diphosphate; (4-{4-[2-(gamma-L-Glutamylamino)ethyl]phenoxymethyl}furan-2-yl)methanamine; 5-Amino-5-(4-hydroxybenzyl)-6-(D-ribitylimino)-5,6-dihydrouracil; Dehydro coenzyme F420-0; Enolpyruvoyl-2-diphospho-5'-guanosine

Name of this pathway: Methane metabolism - Candidozyma auris
KEGG pathway caur00680
Class: Metabolism > Energy metabolism

Methane is metabolized principally by methanotrophs and methanogens in the global carbon cycle. Methanotrophs consume methane as the only source of carbon, while methanogens produce methane as a metabolic byproduct. Methylotrophs, which are microorganisms that can obtain energy for growth by oxidizing one-carbon compounds, such as methanol and methane, are situated between methanotrophs and methanogens. Methanogens can obtain energy for growth by converting a limited number of substrates to methane under anaerobic conditions. Three types of methanogenic pathways are known: CO2 to methane, methanol to methane, and acetate to methane. Methanogens use 2-mercaptoethanesulfonate (CoM; coenzyme M) as the terminal methyl carrier in methanogenesis and have four enzymes for CoM biosynthesis. Coenzyme B-Coenzyme M heterodisulfide reductase (Hdr), requiring for the final reaction steps of methanogenic pathway, is divided into two types: cytoplasmic HdrABC in most methanogens and membrane-bound HdrED in Methanosarcina species. In methanotrophs and methyltrophs methane is oxidized to form formaldehyde, which is at the diverging point for further oxidation to CO2 for energy source and assimilation for biosynthesis. There are three pathways that convert formaldehyde to C2 or C3 compounds: serine pathway, ribulose monophosphate pathway, and xylulose monophosphate pathway. The first two pathways are found in prokaryotes and the third is found in yeast. As a special case of methylotrophs, various amines can be used as carbon sources in trimethylamine metabolism.

Modules complete in this genome:
Serine biosynthesis, glycerate-3P => serine (M00020)

Related pathways:
Glycolysis / Gluconeogenesis; Pentose phosphate pathway; Glycine, serine and threonine metabolism; Lysine biosynthesis; Glyoxylate and dicarboxylate metabolism; Riboflavin metabolism; Folate biosynthesis; Nitrogen metabolism; Sulfur metabolism
